Pathway: Mismatch repair - Salipiger abyssi
KEGG pathway paby03430
Organism: Salipiger abyssi (Prokaryotes > Bacteria > Alphaproteobacteria > Salipiger)
Derived from the reference map by orthology, which does not show that the pathway is active here.
Class: Genetic Information Processing > Replication and repair

[Genes]
* Ga0080574_TMP2282: DNA mismatch repair protein MutS [K03555]
* Ga0080574_TMP2006: DNA mismatch repair protein MutL [K03572]
* Ga0080574_TMP1362: ATP-dependent DNA helicase, Rep family [K03657; EC 5.6.2.4]
* Ga0080574_TMP4688: Exodeoxyribonuclease VII large subunit [K03601; EC 3.1.11.6]
* Ga0080574_TMP3113: Exodeoxyribonuclease VII small subunit [K03602; EC 3.1.11.6]
* Ga0080574_TMP864: exonuclease RecJ [K07462; EC 3.1.-.-]
* Ga0080574_TMP4297: single-strand binding protein [K03111]
* Ga0080574_TMP3237: DNA polymerase III, alpha subunit [K02337; EC 2.7.7.7]
* Ga0080574_TMP2349: DNA polymerase III, beta subunit [K02338; EC 2.7.7.7]
* Ga0080574_TMP3457: DNA polymerase-3 subunit gamma/tau [K02343; EC 2.7.7.7]
* Ga0080574_TMP1815: DNA polymerase III, delta subunit [K02340; EC 2.7.7.7]
* Ga0080574_TMP3641: DNA polymerase III, delta prime subunit [K02341; EC 2.7.7.7]
* Ga0080574_TMP2298: DNA polymerase-3 subunit epsilon [K02342; EC 2.7.7.7]
* Ga0080574_TMP3652: DNA polymerase-3 subunit epsilon [K02342; EC 2.7.7.7]
* Ga0080574_TMP4242: DNA polymerase III, chi subunit [K02339; EC 2.7.7.7]
* Ga0080574_TMP4017: DNA ligase (NAD+) [K01972; EC 6.5.1.2]
